AGORA2 Citrobacter koseri ATCC BAA 895: Cell wall biosynthesis
Organism: Citrobacter koseri ATCC BAA 895
33 reactions and 22 genes.

1. Ethanolamine ammonia-lyase, EC 4.3.1.7
   Ethanolamine → Acetaldehyde + Ammonium  (cytosol)
   Genes: 6666666.58943.peg.300 or 6666666.58943.peg.299

2. glucosamine-1-phosphate N-acetyltransferase, EC 2.3.1.157
   Acetyl-CoA + D-Glucosamine 1-phosphate → N-Acetyl-D-glucosamine 1-phosphate + CoA + H+  (cytosol)
   Genes: 290338.8.61_5_4.peg

3. glutamine synthetase (uaaAgld), EC 6.3.1.2
   ATP + Ammonium + Undecaprenyl-diphospho-N-acetylmuramoyl-(N-acetylglucosamine)-L-alanyl-D-glutamyl-L-lysyl-D-alanyl-D-alanine → ADP + H+ + phosphate + Undecaprenyl-diphospho-N-acetylmuramoyl-(N-acetylglucosamine)-L-alanyl-D-glutaminyl-L-lysyl-D-alanyl-D-alanine  (cytosol)
   Genes: 6666666.58943.peg.2709

4. Hexadecanoyl(palmitoyl)-glycerol-3-phosphate O-acyltransferase
   Glycerol 3-phosphate + fa6coa,Iso-C16:0 CoA Isohexadecanoyl-CoA ⇌ 1-hexadecanoyl-sn-glycerol 3-phosphate + CoA  (cytosol)
   Genes: (6666666.58943.peg.3833 and 6666666.58943.peg.1694) or 6666666.58943.peg.3350

5. phosphoglucosamine mutase, EC 5.4.2.10
   D-Glucosamine 1-phosphate ⇌ D-Glucosamine 6-phosphate  (cytosol)
   Genes: 290338.8.3821_3.peg

6. Stearoyl-glycerol-3-phosphate O-acyltransferase
   Glycerol 3-phosphate + Stearoyl-CoA (n-C18:0CoA) → 1-octadecanoyl-sn-glycerol 3-phosphate + CoA  (cytosol)
   Genes: (6666666.58943.peg.3833 and 6666666.58943.peg.1694) or 6666666.58943.peg.3350

7. Tetradecanoyl-CoA(myristoyl)-glycerol-3-phosphate O-acyltransferase
   Glycerol 3-phosphate + Tetradecanoyl-CoA (n-C14:0CoA) ⇌ 1-tetradecanoyl-sn-glycerol 3-phosphate + CoA  (cytosol)
   Genes: (6666666.58943.peg.3833 and 6666666.58943.peg.1694) or 6666666.58943.peg.3350

8. dTDP-4-amino-4,6-dideoxy-D-glucose acetyltransferase, EC 2.3.1.210
   Acetyl-CoA + dTDP-4-amino-4,6-dideoxy-D-galactose → CoA + dTDP-4-acetamido-4,6-dideoxy-D-galactose + H+  (cytosol)
   Genes: 6666666.58943.peg.113

9. DTDP-4-Dehydrorhamnose 3, 5-Epimerase, EC 5.1.3.13
   dTDP-4-dehydro-6-deoxy-alpha-D-glucose(2-) → dTDP-4-dehydro-6-deoxy-L-mannose(2-)  (cytosol)

10. myristoyl-lipoteichoic acid synthesis (n=24), linked, N-acetylglucosamine substituted, EC 2.7.8.-
   Myristoyllipoteichoic acid (n=24), linked, unsubstituted + 24 UDP-N-acetyl-alpha-D-glucosamine(2-) ⇌ 24 H+ + Myristoyllipoteichoic acid (n=24), linked, N-acetyl-D-glucosamine + 24 UDP  (cytosol)
   Genes: 6666666.58943.peg.107

11. palmitoyl-lipoteichoic acid synthesis (n=24), linked, N-acetylglucosamine substituted, EC 2.7.8.-
   Palmitoyllipoteichoic acid (n=24), linked, unsubstituted + 24 UDP-N-acetyl-alpha-D-glucosamine(2-) ⇌ 24 H+ + Palmitoyllipoteichoic acid (n=24), linked, N-acetyl-D-glucosamine + 24 UDP  (cytosol)
   Genes: 6666666.58943.peg.107

12. stearoyl-lipoteichoic acid synthesis (n=24), linked, N-acetylglucosamine substituted, EC 2.7.8.-
   Stearoyllipoteichoic acid (n=24), linked, unsubstituted + 24 UDP-N-acetyl-alpha-D-glucosamine(2-) ⇌ 24 H+ + Stearoyllipoteichoic acid (n=24), linked, N-acetyl-D-glucosamine + 24 UDP  (cytosol)
   Genes: 6666666.58943.peg.107

13. anteisopentadecanoyl-lipoteichoic acid synthesis (n=24), linked, N-acetylglucosamine substituted, EC 2.7.8.-
   Anteisopentadecanoyllipoteichoic acid (n=24), linked, unsubstituted + 24 UDP-N-acetyl-alpha-D-glucosamine(2-) ⇌ Anteisopentadecanoyllipoteichoic acid (n=24), linked, N-acetyl-D-glucosamine + 24 H+ + 24 UDP  (cytosol)
   Genes: 6666666.58943.peg.107

14. anteisoheptadecanoyl-lipoteichoic acid synthesis (n=24), linked, N-acetylglucosamine substituted, EC 2.7.8.-
   Anteisoheptadecanoyllipoteichoic acid (n=24), linked, unsubstituted + 24 UDP-N-acetyl-alpha-D-glucosamine(2-) ⇌ Anteisoheptadecanoyllipoteichoic acid (n=24), linked, N-acetyl-D-glucosamine + 24 H+ + 24 UDP  (cytosol)
   Genes: 6666666.58943.peg.107

15. isotetradecanoyl-lipoteichoic acid synthesis (n=24), linked, N-acetylglucosamine substituted, EC 2.7.8.-
   Isotetradecanoyllipoteichoic acid (n=24), linked, unsubstituted + 24 UDP-N-acetyl-alpha-D-glucosamine(2-) ⇌ 24 H+ + Isotetradecanoyllipoteichoic acid (n=24), linked, N-acetyl-D-glucosamine + 24 UDP  (cytosol)
   Genes: 6666666.58943.peg.107

16. isopentadecanoyl-lipoteichoic acid synthesis (n=24), linked, N-acetylglucosamine substituted, EC 2.7.8.-
   Isopentadecanoyllipoteichoic acid (n=24), linked, unsubstituted + 24 UDP-N-acetyl-alpha-D-glucosamine(2-) ⇌ 24 H+ + Isopentadecanoyllipoteichoic acid (n=24), linked, N-acetyl-D-glucosamine + 24 UDP  (cytosol)
   Genes: 6666666.58943.peg.107

17. isohexadecanoyl-lipoteichoic acid synthesis (n=24), linked, N-acetylglucosamine substituted, EC 2.7.8.-
   Isohexadecanoyllipoteichoic acid (n=24), linked, unsubstituted + 24 UDP-N-acetyl-alpha-D-glucosamine(2-) ⇌ 24 H+ + Isohexadecanoyllipoteichoic acid (n=24), linked, N-acetyl-D-glucosamine + 24 UDP  (cytosol)
   Genes: 6666666.58943.peg.107

18. isoheptadecanoyl-lipoteichoic acid synthesis (n=24), linked, N-acetylglucosamine substituted, EC 2.7.8.-
   Isoheptadecanoyllipoteichoic acid (n=24), linked, unsubstituted + 24 UDP-N-acetyl-alpha-D-glucosamine(2-) ⇌ 24 H+ + Isoheptadecanoyllipoteichoic acid (n=24), linked, N-acetyl-D-glucosamine + 24 UDP  (cytosol)
   Genes: 6666666.58943.peg.107

19. UDP-N-acetylenolpyruvoylglucosamine reductase, EC 1.1.1.158
   H+ + NADPH + UDP-N-acetyl-3-O-(1-carboxyvinyl)-D-glucosamine → NADP+ + UDP-N-acetylmuramate  (cytosol)
   Genes: 6666666.58943.peg.2602

20. UDP-N-acetylmuramoyl-L-alanine synthetase, EC 6.3.2.8
   L-alanine + ATP + UDP-N-acetylmuramate → ADP + H+ + phosphate + UDP-N-acetylmuramoyl-L-alanine  (cytosol)
   Genes: 6666666.58943.peg.2837

21. UDP-N-acetylmuramoyl-L-alanyl-D-glutamate synthetase, EC 6.3.2.9
   ATP + D-Glutamate + UDP-N-acetylmuramoyl-L-alanine → ADP + H+ + phosphate + UDP-N-acetylmuramoyl-L-alanyl-D-glutamate  (cytosol)
   Genes: 6666666.58943.peg.2840

22. UDP-N-acetylmuramoyl-L-alanyl-D-glutamyl-meso-2,6-diaminopimelate synthetase, EC 6.3.2.13
   meso-2,6-Diaminoheptanedioate + ATP + UDP-N-acetylmuramoyl-L-alanyl-D-glutamate → ADP + H+ + phosphate + UDP-N-acetylmuramoyl-L-alanyl-D-gamma-glutamyl-meso-2,6-diaminopimelate  (cytosol)
   Genes: 6666666.58943.peg.2843

23. UDP-N-acetylmuramoyl-L-alanyl-D-glutamyl-meso-2,6-diaminopimeloyl-D-alanyl-D-alanine synthetase, EC 6.3.2.15
   D-Alanyl-D-alanine + ATP + UDP-N-acetylmuramoyl-L-alanyl-D-gamma-glutamyl-meso-2,6-diaminopimelate → ADP + H+ + phosphate + UDP-N-acetylmuramoyl-L-alanyl-D-glutamyl-meso-2,6-diaminopimeloyl-D-alanyl-D-alanine  (cytosol)
   Genes: 6666666.58943.peg.2842

24. phospho-N-acetylmuramoyl-pentapeptide-transferase (meso-2,6-diaminopimelate), EC 2.7.8.13
   Undecaprenyl phosphate + UDP-N-acetylmuramoyl-L-alanyl-D-glutamyl-meso-2,6-diaminopimeloyl-D-alanyl-D-alanine → Undecaprenyl-diphospho-N-acetylmuramoyl-L-alanyl-D-glutamyl-meso-2,6-diaminopimeloyl-D-alanyl-D-alanine + UMP  (cytosol)
   Genes: 6666666.58943.peg.2841

25. UDP-N-acetylglucosamine-N-acetylmuramyl-(pentapeptide)pyrophosphoryl-undecaprenol N-acetylglucosamine transferase, EC 2.4.1.227
   UDP-N-acetyl-alpha-D-glucosamine(2-) + Undecaprenyl-diphospho-N-acetylmuramoyl-L-alanyl-D-glutamyl-meso-2,6-diaminopimeloyl-D-alanyl-D-alanine → H+ + Undecaprenyl-diphospho-N-acetylmuramoyl-(N-acetylglucosamine)-L-ala-D-glu-meso-2,6-diaminopimeloyl-D-ala-D-ala + UDP  (cytosol)
   Genes: 6666666.58943.peg.2838

26. glutamine synthetase (uaagmda), EC 6.3.1.2
   ATP + Ammonium + Undecaprenyl-diphospho-N-acetylmuramoyl-(N-acetylglucosamine)-L-ala-D-glu-meso-2,6-diaminopimeloyl-D-ala-D-ala → ADP + H+ + phosphate + Undecaprenyl-diphospho-N-acetylmuramoyl-(N-acetylglucosamine)-L-alanyl-D-glutaminyl-meso-2,6-diaminopimeloyl-D-alanyl-D-alanine  (cytosol)
   Genes: 6666666.58943.peg.2709

27. Peptidoglycan subunit synthesis
   Peptidoglycan polymer (n-1 subunits) + H+ + Undecaprenyl-diphospho-N-acetylmuramoyl-(N-acetylglucosamine)-L-ala-D-glu-meso-2,6-diaminopimeloyl-D-ala-D-ala → Peptidoglycan polymer (n subunits) + CO2 + Undecaprenyl diphosphate  (cytosol)
   Genes: 6666666.58943.peg.2777 or 6666666.58943.peg.4146

28. undecaprenyl-diphosphatase, EC 3.6.1.27
   H2O + Undecaprenyl diphosphate → H+ + phosphate + Undecaprenyl phosphate  (cytosol)
   Genes: 6666666.58943.peg.3831

29. UDP-N-acetylglucosamine:undecaprenylphosphate N-acetylglucosamine -1-phosphate transferase, EC 2.7.8.33
   UDP-N-acetyl-alpha-D-glucosamine(2-) + Undecaprenyl phosphate → UMP + Undecaprenyl diphospho N-acetyl-glucosamine  (cytosol)
   Genes: 6666666.58943.peg.107

30. phospho-N-acetylmuramoyl-pentapeptide-transferase (gamma-glutamate), EC 2.7.8.13
   UDP-N-acetylmuramoyl-L-alanyl-gamma-D-glutamyl-L-lysyl-D-alanyl-D-alanine + Undecaprenyl phosphate → Undecaprenyl-diphospho-N-acetylmuramoyl-L-alanyl-gamma-D-glutamyl-L-lysyl-D-alanyl-D-alanine + UMP  (cytosol)
   Genes: 6666666.58943.peg.2841

31. UDP-N-acetylglucosamine-N-acetylmuramyl-(pentapeptide)pyrophosphoryl-undecaprenol N-acetylglucosamine transferase, EC 2.4.1.227
   Undecaprenyl-diphospho-N-acetylmuramoyl-L-alanyl-gamma-D-glutamyl-L-lysyl-D-alanyl-D-alanine + UDP-N-acetyl-alpha-D-glucosamine(2-) → H+ + Undecaprenyl-diphospho-N-acetylmuramoyl-(N-acetylglucosamine)-L-alanyl-gamma-D-glutamyl-L-lysyl-D-alanyl-D-alanine + UDP  (cytosol)
   Genes: 6666666.58943.peg.2838

32. glutamine synthetase (uaaGgla), EC 6.3.1.2
   ATP + Ammonium + Undecaprenyl-diphospho-N-acetylmuramoyl-(N-acetylglucosamine)-L-alanyl-gamma-D-glutamyl-L-lysyl-D-alanyl-D-alanine → ADP + H+ + phosphate + Undecaprenyl-diphospho-N-acetylmuramoyl-(N-acetylglucosamine)-L-alanyl-D-isoglutaminyl-L-lysyl-D-alanyl-D-alanine  (cytosol)
   Genes: 6666666.58943.peg.2709

33. URFGTT, EC 2.1.1.-
   2-Octaprenyl-6-methoxy-1,4-benzoquinone + S-Adenosyl-L-methionine → 2-Octaprenyl-3-methyl-6-methoxy-1,4-benzoquinone + S-Adenosyl-L-homocysteine + H+  (cytosol)
   Genes: 290338.8.148_13.peg or 290338.8.1520_13.peg

Genes: 6666666.58943.peg.107, 6666666.58943.peg.300, 6666666.58943.peg.299, 290338.8.61_5_4.peg, 6666666.58943.peg.2709, 6666666.58943.peg.3833, 6666666.58943.peg.1694, 6666666.58943.peg.3350, 6666666.58943.peg.2841, 6666666.58943.peg.2777, 6666666.58943.peg.4146, 290338.8.3821_3.peg, 6666666.58943.peg.113, 6666666.58943.peg.2843, 6666666.58943.peg.2838, 6666666.58943.peg.2840, 6666666.58943.peg.2837, 6666666.58943.peg.2602, 6666666.58943.peg.3831, 6666666.58943.peg.2842, 290338.8.148_13.peg, 290338.8.1520_13.peg